XMP biosynthesis via salvage pathway in Salinibacillus xinjiangensis

Class: Purine metabolism. Proteins placed by automatic annotation (unreviewed entries).

Sub-pathway: XMP from xanthine
Step 1 of 1: xanthine phosphoribosyltransferase (EC 2.4.2.22). Genes: xpt (GH754_16405, A0A6G1XA76)
  XMP + diphosphate = xanthine + 5-phospho-alpha-D-ribose 1-diphosphate [RHEA:10800]
